Pathway: Purine metabolism - Salvia miltiorrhiza (redroot sage)
KEGG pathway smil00230
Organism: Salvia miltiorrhiza (redroot sage) (Eukaryotes > Plants > Eudicots > Mint family)
Derived from the reference map by orthology, which does not show that the pathway is active here.
Class: Metabolism > Nucleotide metabolism

De novo purine biosynthesis, PRPP + glutamine => IMP (module M00048, complete in this genome)
Step 1: 5-Phospho-alpha-D-ribose 1-diphosphate + L-Glutamine => 5-Phosphoribosylamine. 5-Phosphoribosylamine + Diphosphate + L-Glutamate <=> L-Glutamine + 5-Phospho-alpha-D-ribose 1-diphosphate + H2O (R01072, EC 2.4.2.14). Catalysed by amidophosphoribosyltransferase: 131001022, 131005590.
Step 2: 5-Phosphoribosylamine => 5'-Phosphoribosylglycinamide. ATP + 5-Phosphoribosylamine + Glycine <=> ADP + Orthophosphate + 5'-Phosphoribosylglycinamide (R04144, EC 6.3.4.13). Catalysed by phosphoribosylamine---glycine ligase: 130985158, 131014756.
Step 3: 5'-Phosphoribosylglycinamide => 5'-Phosphoribosyl-N-formylglycinamide. 10-Formyltetrahydrofolate + 5'-Phosphoribosylglycinamide <=> Tetrahydrofolate + 5'-Phosphoribosyl-N-formylglycinamide (R04325, EC 2.1.2.2). Catalysed by phosphoribosylglycinamide formyltransferase: 130985855.
Step 4: 5'-Phosphoribosyl-N-formylglycinamide => 2-(Formamido)-N1-(5'-phosphoribosyl)acetamidine. ATP + 5'-Phosphoribosyl-N-formylglycinamide + L-Glutamine + H2O <=> ADP + Orthophosphate + 2-(Formamido)-N1-(5'-phosphoribosyl)acetamidine + L-Glutamate (R04463, EC 6.3.5.3). Catalysed by phosphoribosylformylglycinamidine synthase: 131005860, 131005861.
Step 5: 2-(Formamido)-N1-(5'-phosphoribosyl)acetamidine => Aminoimidazole ribotide. ATP + 2-(Formamido)-N1-(5'-phosphoribosyl)acetamidine <=> ADP + Orthophosphate + Aminoimidazole ribotide (R04208, EC 6.3.3.1). Catalysed by phosphoribosylformylglycinamidine cyclo-ligase: 130985132, 130992626, 130992627.
Step 6: Aminoimidazole ribotide => 5-Carboxyamino-1-(5-phospho-D-ribosyl)imidazole. Reaction R07404. No gene is listed for this step.
Step 7: 5-Carboxyamino-1-(5-phospho-D-ribosyl)imidazole <=> 1-(5-Phospho-D-ribosyl)-5-amino-4-imidazolecarboxylate. Reaction R07405. No gene is listed for this step.
Alternative to steps 6-7: Aminoimidazole ribotide <=> 1-(5-Phospho-D-ribosyl)-5-amino-4-imidazolecarboxylate. 1-(5-Phospho-D-ribosyl)-5-amino-4-imidazolecarboxylate <=> Aminoimidazole ribotide + CO2 (R04209, EC 4.1.1.21). Catalysed by phosphoribosylaminoimidazole carboxylase: 130985195.
Step 8: 1-(5-Phospho-D-ribosyl)-5-amino-4-imidazolecarboxylate <=> 1-(5'-Phosphoribosyl)-5-amino-4-(N-succinocarboxamide)-imidazole. ATP + 1-(5-Phospho-D-ribosyl)-5-amino-4-imidazolecarboxylate + L-Aspartate <=> ADP + Orthophosphate + 1-(5'-Phosphoribosyl)-5-amino-4-(N-succinocarboxamide)-imidazole (R04591, EC 6.3.2.6). Catalysed by phosphoribosylaminoimidazole-succinocarboxamide synthase: 131026247.
Step 9: 1-(5'-Phosphoribosyl)-5-amino-4-(N-succinocarboxamide)-imidazole <=> 1-(5'-Phosphoribosyl)-5-amino-4-imidazolecarboxamide. 1-(5'-Phosphoribosyl)-5-amino-4-(N-succinocarboxamide)-imidazole <=> Fumarate + 1-(5'-Phosphoribosyl)-5-amino-4-imidazolecarboxamide (R04559, EC 4.3.2.2). Catalysed by adenylosuccinate lyase: 130994661, 131025582.
Step 10: 1-(5'-Phosphoribosyl)-5-amino-4-imidazolecarboxamide => 1-(5'-Phosphoribosyl)-5-formamido-4-imidazolecarboxamide. 10-Formyltetrahydrofolate + 1-(5'-Phosphoribosyl)-5-amino-4-imidazolecarboxamide <=> Tetrahydrofolate + 1-(5'-Phosphoribosyl)-5-formamido-4-imidazolecarboxamide (R04560, EC 2.1.2.3). Catalysed by phosphoribosylaminoimidazolecarboxamide formyltransferase / IMP cyclohydrolase: 131000344.
Step 11: 1-(5'-Phosphoribosyl)-5-formamido-4-imidazolecarboxamide <=> IMP. IMP + H2O <=> 1-(5'-Phosphoribosyl)-5-formamido-4-imidazolecarboxamide (R01127, EC 3.5.4.10). Catalysed by phosphoribosylaminoimidazolecarboxamide formyltransferase / IMP cyclohydrolase: 131000344.

Adenine ribonucleotide biosynthesis, IMP => ADP,ATP (module M00049, complete in this genome)
Step 1: IMP => N6-(1,2-Dicarboxyethyl)-AMP. GTP + IMP + L-Aspartate <=> GDP + Orthophosphate + N6-(1,2-Dicarboxyethyl)-AMP (R01135, EC 6.3.4.4). Catalysed by adenylosuccinate synthase: 130990132.
Step 2: N6-(1,2-Dicarboxyethyl)-AMP => AMP. N6-(1,2-Dicarboxyethyl)-AMP <=> Fumarate + AMP (R01083, EC 4.3.2.2). Catalysed by adenylosuccinate lyase: 130994661, 131025582.
Step 3: AMP <=> ADP. ATP + AMP <=> 2 ADP (R00127, EC 2.7.4.3). Catalysed by adenylate kinase: 131010186, 131014936, 131016704, 130987431, 130987546, 130987811, 131003517; adenylate kinase: 131000690.
Step 4: ADP <=> ATP. ATP + NDP <=> ADP + Nucleoside triphosphate (R00331, EC 2.7.4.6). Catalysed by nucleoside-diphosphate kinase: 131024512, 131017803, 131020588, 131021598, 131022810.

Deoxyribonucleotide biosynthesis, ADP/GDP/CDP/UDP => dATP/dGTP/dCTP/dUTP (module M00053, complete in this genome)
Step 1: ADP => dADP. dADP + Thioredoxin disulfide + H2O <=> Thioredoxin + ADP (R02017, EC 1.17.4.1). Catalysed by ribonucleoside-diphosphate reductase subunit M1: 130993720; ribonucleoside-diphosphate reductase subunit M2: 131020935.
Step 2: dADP <=> dATP. ATP + dADP <=> ADP + dATP (R01137, EC 2.7.4.6). Catalysed by nucleoside-diphosphate kinase: 131024512, 131017803, 131020588, 131021598, 131022810.
Step 3: New starting compound: GDP => dGDP. dGDP + Thioredoxin disulfide + H2O <=> GDP + Thioredoxin (R02019, EC 1.17.4.1). Catalysed by ribonucleoside-diphosphate reductase subunit M1: 130993720; ribonucleoside-diphosphate reductase subunit M2: 131020935.
Step 4: dGDP <=> dGTP. ATP + dGDP <=> ADP + dGTP (R01857, EC 2.7.4.6). Catalysed by nucleoside-diphosphate kinase: 131024512, 131017803, 131020588, 131021598, 131022810.
Step 5: New starting compound: CDP => dCDP. dCDP + Thioredoxin disulfide + H2O <=> Thioredoxin + CDP (R02024, EC 1.17.4.1). Catalysed by ribonucleoside-diphosphate reductase subunit M1: 130993720; ribonucleoside-diphosphate reductase subunit M2: 131020935.
Step 6: dCDP => dCTP. ATP + dCDP <=> ADP + dCTP (R02326, EC 2.7.4.6). Catalysed by nucleoside-diphosphate kinase: 131024512, 131017803, 131020588, 131021598, 131022810.
Step 7: New starting compound: UDP => dUDP. dUDP + Thioredoxin disulfide + H2O <=> Thioredoxin + UDP (R02018, EC 1.17.4.1). Catalysed by ribonucleoside-diphosphate reductase subunit M1: 130993720; ribonucleoside-diphosphate reductase subunit M2: 131020935.
Step 8: dUDP => dUTP. ATP + dUDP <=> ADP + dUTP (R02331, EC 2.7.4.6). Catalysed by nucleoside-diphosphate kinase: 131024512, 131017803, 131020588, 131021598, 131022810.

Adenine ribonucleotide degradation, AMP => Urate (module M00958, partly present)
Step 1: AMP => IMP. AMP + H2O <=> IMP + Ammonia (R00181, EC 3.5.4.6). Catalysed by AMP deaminase: 130995712, 131016530.
Step 2: IMP => Inosine. IMP + H2O <=> Inosine + Orthophosphate (R01126, EC 3.1.3.5). Catalysed by 5'/3'-nucleotidase: 130993027, 131001064, 130991338, 130991480.
Step 3: From the substrate of step 1: AMP => Adenosine. AMP + H2O <=> Adenosine + Orthophosphate (R00183, EC 3.1.3.5). Catalysed by 5'/3'-nucleotidase: 130993027, 131001064, 130991338, 130991480.
Step 4: Adenosine => Inosine. Reaction R01560. No gene is listed for this step.
Step 5: Inosine <=> Hypoxanthine. Reaction R01863. No gene is listed for this step.
Step 6: Hypoxanthine => Xanthine. Hypoxanthine + NAD+ + H2O <=> Xanthine + NADH + H+ (R01768, EC 1.17.1.4). Catalysed by xanthine dehydrogenase/oxidase: 131015788. Alternatively: Hypoxanthine + Oxygen + H2O <=> Xanthine + Hydrogen peroxide (R01769, EC 1.17.3.2). Catalysed by xanthine dehydrogenase/oxidase: 131015788.
Step 7: Xanthine => Urate. Xanthine + NAD+ + H2O <=> Urate + NADH + H+ (R02103, EC 1.17.1.4). Catalysed by xanthine dehydrogenase/oxidase: 131015788. Alternatively: Xanthine + H2O + Oxygen <=> Urate + Hydrogen peroxide (R02107, EC 1.17.3.2). Catalysed by xanthine dehydrogenase/oxidase: 131015788.

Purine degradation, xanthine => urea (module M00546, partly present)
Step 1: Xanthine => Urate. Reaction R02103 (131015788), as in step 7 of module M00958. Alternatively: Reaction R02107 (131015788), as in step 7 of module M00958.
Step 2: Urate => 5-Hydroxyisourate. Urate + Oxygen + H2O <=> 5-Hydroxyisourate + Hydrogen peroxide (R02106, EC 1.7.3.3). Catalysed by urate oxidase: 130997402.
Step 3: 5-Hydroxyisourate => 5-Hydroxy-2-oxo-4-ureido-2,5-dihydro-1H-imidazole-5-carboxylate. 5-Hydroxyisourate + H2O <=> 5-Hydroxy-2-oxo-4-ureido-2,5-dihydro-1H-imidazole-5-carboxylate (R06601, EC 3.5.2.17). Catalysed by 5-hydroxyisourate hydrolase / 2-oxo-4-hydroxy-4-carboxy-5-ureidoimidazoline decarboxylase: 131015862, 131015874.
Step 4: 5-Hydroxy-2-oxo-4-ureido-2,5-dihydro-1H-imidazole-5-carboxylate => (S)-Allantoin. 5-Hydroxy-2-oxo-4-ureido-2,5-dihydro-1H-imidazole-5-carboxylate <=> (S)-Allantoin + CO2 (R06604, EC 4.1.1.97). Catalysed by 5-hydroxyisourate hydrolase / 2-oxo-4-hydroxy-4-carboxy-5-ureidoimidazoline decarboxylase: 131015862, 131015874.
Step 5: (S)-Allantoin <=> Allantoate. (S)-Allantoin + H2O <=> Allantoate (R02425, EC 3.5.2.5). Catalysed by allantoinase: 130985524.
Step 6: Allantoate <=> Urea. Reaction R02422. No gene is listed for this step.

Guanine ribonucleotide biosynthesis, IMP => GDP,GTP (module M00050, partly present)
Step 1: IMP => Xanthosine 5'-phosphate. Reaction R01130. No gene is listed for this step.
Step 2: Xanthosine 5'-phosphate => GMP. ATP + Xanthosine 5'-phosphate + Ammonia <=> AMP + Diphosphate + GMP (R01230, EC 6.3.5.2). Catalysed by GMP synthase (glutamine-hydrolysing): 131015673. Alternatively: ATP + Xanthosine 5'-phosphate + L-Glutamine + H2O <=> AMP + Diphosphate + GMP + L-Glutamate (R01231, EC 6.3.5.2). Catalysed by GMP synthase (glutamine-hydrolysing): 131015673.
Step 3: GMP <=> GDP. ATP + GMP <=> ADP + GDP (R00332, EC 2.7.4.8). Catalysed by guanylate kinase: 130990136, 130991573.
Step 4: GDP <=> GTP. ATP + GDP <=> ADP + GTP (R00330, EC 2.7.4.6). Catalysed by nucleoside-diphosphate kinase: 131024512, 131017803, 131020588, 131021598, 131022810.

Further reactions
GMP => Guanosine. GMP + H2O <=> Guanosine + Orthophosphate (R01227, EC 3.1.3.5). Catalysed by 5'/3'-nucleotidase: 130993027, 131001064, 130991338, 130991480.
D-Ribose 5-phosphate => 5-Phospho-alpha-D-ribose 1-diphosphate. ATP + D-Ribose 5-phosphate <=> AMP + 5-Phospho-alpha-D-ribose 1-diphosphate (R01049, EC 2.7.6.1). Catalysed by ribose-phosphate pyrophosphokinase: 130992770, 131022158.
1-(5'-Phosphoribosyl)-5-amino-4-imidazolecarboxamide <=> 5-Amino-4-imidazolecarboxyamide. 1-(5'-Phosphoribosyl)-5-amino-4-imidazolecarboxamide + Diphosphate <=> 5-Amino-4-imidazolecarboxyamide + 5-Phospho-alpha-D-ribose 1-diphosphate (R04378, EC 2.4.2.7). Catalysed by adenine phosphoribosyltransferase: 130992271, 131025253, 130995276, 130998626, 131004268.
Hypoxanthine => IMP. IMP + Diphosphate <=> Hypoxanthine + 5-Phospho-alpha-D-ribose 1-diphosphate (R01132, EC 2.4.2.8). Catalysed by hypoxanthine phosphoribosyltransferase: 130994881.
dAMP <=> dADP. ATP + dAMP <=> ADP + dADP (R01547, EC 2.7.4.3). Catalysed by adenylate kinase: 131010186, 131014936, 131016704, 130987431, 130987546, 130987811, 131003517; adenylate kinase: 131000690.
dAMP <=> Deoxyadenosine. dAMP + H2O <=> Deoxyadenosine + Orthophosphate (R02088, EC 3.1.3.5, 3.1.3.89). Catalysed by 5'/3'-nucleotidase: 130993027, 131001064, 130991338, 130991480; 5'-deoxynucleotidase: 131024432, 131024442, 131005025.
Adenine => 8-Hydroxyadenine. Adenine + NAD+ + H2O <=> 8-Hydroxyadenine + NADH + H+ (R12987, EC 1.17.1.4). Catalysed by xanthine dehydrogenase/oxidase: 131015788.
8-Hydroxyadenine => 2,8-Dihydroxyadenine. 8-Hydroxyadenine + NAD+ + H2O <=> 2,8-Dihydroxyadenine + NADH + H+ (R12988, EC 1.17.1.4). Catalysed by xanthine dehydrogenase/oxidase: 131015788.
8-Hydroxyadenine => 2,8-Dihydroxyadenine. 8-Hydroxyadenine + H2O + Oxygen <=> 2,8-Dihydroxyadenine + Hydrogen peroxide (R12990, EC 1.17.3.2). Catalysed by xanthine dehydrogenase/oxidase: 131015788.
Adenine => 8-Hydroxyadenine. Adenine + H2O + Oxygen <=> 8-Hydroxyadenine + Hydrogen peroxide (R12989, EC 1.17.3.2). Catalysed by xanthine dehydrogenase/oxidase: 131015788.
AMP <=> Adenine. AMP + Diphosphate <=> Adenine + 5-Phospho-alpha-D-ribose 1-diphosphate (R00190, EC 2.4.2.7). Catalysed by adenine phosphoribosyltransferase: 130992271, 131025253, 130995276, 130998626, 131004268.
Adenosine <=> AMP. ATP + Adenosine <=> ADP + AMP (R00185, EC 2.7.1.20). Catalysed by adenosine kinase: 130997764, 131020539.
Xanthine => Xanthosine 5'-phosphate. Xanthosine 5'-phosphate + Diphosphate <=> Xanthine + 5-Phospho-alpha-D-ribose 1-diphosphate (R02142, EC 2.4.2.8). Catalysed by hypoxanthine phosphoribosyltransferase: 130994881.
Xanthosine 5'-phosphate => Xanthosine. Xanthosine 5'-phosphate + H2O <=> Xanthosine + Orthophosphate (R02719, EC 3.1.3.5). Catalysed by 5'/3'-nucleotidase: 130993027, 131001064, 130991338, 130991480.
Allantoate => (S)-Ureidoglycine. Allantoate + H2O <=> (S)-Ureidoglycine + Ammonia + CO2 (R02423, EC 3.5.3.9). Catalysed by allantoate deiminase: 131026249.
(S)-Ureidoglycine => (S)-Ureidoglycolate. (S)-Ureidoglycine + H2O <=> (S)-Ureidoglycolate + Ammonia (R05554, EC 3.5.3.26). Catalysed by (S)-ureidoglycine aminohydrolase: 131009545.
(S)-Ureidoglycolate <=> Ammonia + CO2 + Glyoxylate. (S)-Ureidoglycolate + H2O <=> Glyoxylate + 2 Ammonia + CO2 (R00469, EC 3.5.1.116). Catalysed by ureidoglycolate amidohydrolase: 131001092.
Urea => HCO3- + Ammonia. Urea + 2 H2O <=> HCO3- + 2 Ammonia (R13420, EC 3.5.1.5). Catalysed by urease: 130995592.
ADP => AMP. ADP + H2O <=> AMP + Orthophosphate (R00122, EC 3.6.1.5). Catalysed by apyrase: 130995795; apyrase: 130992591, 131026219, 131026221.
P1,P4-Bis(5'-adenosyl)tetraphosphate => ATP. P1,P4-Bis(5'-adenosyl)tetraphosphate + H2O <=> ATP + AMP (R00184, EC 3.6.1.17). Catalysed by bis(5'-nucleosidyl)-tetraphosphatase: 130986497.
ATP => ADP. ATP + H2O <=> ADP + Orthophosphate (R00086, EC 3.6.1.15, 3.6.1.5). Catalysed by apyrase: 130995795; nucleoside-triphosphatase: 131023791; apyrase: 130992591, 131026219, 131026221.
ATP => AMP. ATP + H2O <=> AMP + Diphosphate (R00087, EC 3.6.1.9). Catalysed by ectonucleotide pyrophosphatase/phosphodiesterase family member 1/3: 130986415, 131004899.
Guanine => GMP. GMP + Diphosphate <=> Guanine + 5-Phospho-alpha-D-ribose 1-diphosphate (R01229, EC 2.4.2.8). Catalysed by hypoxanthine phosphoribosyltransferase: 130994881.
GDP => GMP. GDP + H2O <=> GMP + Orthophosphate (R00328, EC 3.6.1.5). Catalysed by apyrase: 130995795; apyrase: 130992591, 131026219, 131026221.
dGTP => dGMP. dGTP + H2O <=> dGMP + Diphosphate (R01855, EC 3.6.1.-). Catalysed by XTP/dITP diphosphohydrolase: 131001272.
dGMP <=> Deoxyguanosine. dGMP + H2O <=> Deoxyguanosine + Orthophosphate (R01968, EC 3.1.3.5, 3.1.3.89). Catalysed by 5'/3'-nucleotidase: 130993027, 131001064, 130991338, 130991480; 5'-deoxynucleotidase: 131024432, 131024442, 131005025.
dGMP <=> dGDP. ATP + dGMP <=> ADP + dGDP (R02090, EC 2.7.4.8). Catalysed by guanylate kinase: 130990136, 130991573.
N6-Succino-2-amino-2'-deoxyadenylate => dZMP. N6-Succino-2-amino-2'-deoxyadenylate <=> dZMP + Fumarate (R12851, EC 4.3.2.2). Catalysed by adenylosuccinate lyase: 130994661, 131025582.
dZMP => dZDP. dZMP + ATP <=> dZDP + ADP (R12852, EC 2.7.4.8). Catalysed by guanylate kinase: 130990136, 130991573.
dZDP => dZTP. dZDP + ATP <=> dZTP + ADP (R12853, EC 2.7.4.6). Catalysed by nucleoside-diphosphate kinase: 131024512, 131017803, 131020588, 131021598, 131022810.
GTP => GDP. GTP + H2O <=> GDP + Orthophosphate (R00335, EC 3.6.1.5). Catalysed by apyrase: 130995795; apyrase: 130992591, 131026219, 131026221.
GTP => GMP. GTP + H2O <=> GMP + Diphosphate (R00426, EC 3.6.1.9). Catalysed by ectonucleotide pyrophosphatase/phosphodiesterase family member 1/3: 130986415, 131004899.
GTP => Guanosine 3'-diphosphate 5'-triphosphate. ATP + GTP <=> AMP + Guanosine 3'-diphosphate 5'-triphosphate (R00429, EC 2.7.6.5). Catalysed by GTP pyrophosphokinase: 130995385, 131013110, 131004094, 131021612, 131021640.
Guanosine 3'-diphosphate 5'-triphosphate <=> Guanosine 3',5'-bis(diphosphate). Guanosine 3'-diphosphate 5'-triphosphate + H2O <=> Guanosine 3',5'-bis(diphosphate) + Orthophosphate (R03409, EC 3.6.1.11). Catalysed by exopolyphosphatase: 131026358.
GTP => 3',5'-Cyclic GMP. GTP <=> 3',5'-Cyclic GMP + Diphosphate (R00434, EC 4.6.1.2). Catalysed by phytosulfokine receptor 1: 130996294.
GTP => P1,P4-Bis(5'-guanosyl) tetraphosphate. P1,P4-Bis(5'-guanosyl) tetraphosphate + H2O <=> GTP + GMP (R01232, EC 3.6.1.17). Catalysed by bis(5'-nucleosidyl)-tetraphosphatase: 130986497.
P1,P3-Bis(5'-adenosyl) triphosphate => ADP. P1,P3-Bis(5'-adenosyl) triphosphate + H2O <=> ADP + AMP (R00187, EC 3.6.1.29). Catalysed by bis(5'-adenosyl)-triphosphatase: 130992172.
ITP => IDP. ITP + H2O <=> IDP + Orthophosphate (R00719, EC 3.6.1.5). Catalysed by apyrase: 130995795; apyrase: 130992591, 131026219, 131026221.
IDP <=> ITP. ATP + IDP <=> ADP + ITP (R00722, EC 2.7.4.6). Catalysed by nucleoside-diphosphate kinase: 131024512, 131017803, 131020588, 131021598, 131022810.
ITP => IMP. ITP + H2O <=> IMP + Diphosphate (R00720, EC 3.6.1.66). Catalysed by XTP/dITP diphosphohydrolase: 131001272.
IDP => IMP. IDP + H2O <=> IMP + Orthophosphate (R00961, EC 3.6.1.5). Catalysed by apyrase: 130995795; apyrase: 130992591, 131026219, 131026221.
ADP-ribose => D-Ribose 5-phosphate. ADP-ribose + H2O <=> AMP + D-Ribose 5-phosphate (R01054, EC 3.6.1.13, 3.6.1.53). Catalysed by manganese-dependent ADP-ribose/CDP-alcohol diphosphatase: 131019671, 131019672, 131005113; ADP-ribose/FAD diphosphatase: 130988800; ADP-ribose/NAD+ diphosphatase: 130986172.
ADP-ribose => alpha-D-Ribose 1-phosphate. ADP-ribose + H2O <=> alpha-D-Ribose 1-phosphate + AMP (R01885, EC 3.6.1.21). Catalysed by ADP-sugar diphosphatase: 131026367.
alpha-D-Ribose 1-phosphate <=> D-Ribose 5-phosphate (R01057, EC 5.4.2.2). Catalysed by phosphoglucomutase: 130993542, 130995931.
P1,P4-Bis(5'-xanthosyl) tetraphosphate => XTP. P1,P4-Bis(5'-xanthosyl) tetraphosphate + H2O <=> XTP + Xanthosine 5'-phosphate (R02805, EC 3.6.1.17). Catalysed by bis(5'-nucleosidyl)-tetraphosphatase: 130986497.
XTP => Xanthosine 5'-phosphate. XTP + H2O <=> Xanthosine 5'-phosphate + Diphosphate (R02720, EC 3.6.1.66). Catalysed by XTP/dITP diphosphohydrolase: 131001272.
dIDP <=> dITP. ATP + dIDP <=> ADP + dITP (R03530, EC 2.7.4.6). Catalysed by nucleoside-diphosphate kinase: 131024512, 131017803, 131020588, 131021598, 131022810.
dITP => 2'-Deoxyinosine 5'-phosphate. dITP + H2O <=> 2'-Deoxyinosine 5'-phosphate + Diphosphate (R03531, EC 3.6.1.66). Catalysed by XTP/dITP diphosphohydrolase: 131001272.
3'-AMP => Adenosine. 3'-AMP + H2O <=> Adenosine + Orthophosphate (R01562, EC 3.1.3.6). Catalysed by 5'/3'-nucleotidase: 130993027, 131001064, 130991338, 130991480.
Guanosine 3'-phosphate => Guanosine. Guanosine 3'-phosphate + H2O <=> Guanosine + Orthophosphate (R02148, EC 3.1.3.6). Catalysed by 5'/3'-nucleotidase: 130993027, 131001064, 130991338, 130991480.
Sulfate => Adenylyl sulfate. ATP + Sulfate <=> Diphosphate + Adenylyl sulfate (R00529, EC 2.7.7.4). Catalysed by 3'-phosphoadenosine 5'-phosphosulfate synthase: 130995560, 131001117, 130991365.
Adenylyl sulfate => 3'-Phosphoadenylyl sulfate. ATP + Adenylyl sulfate <=> ADP + 3'-Phosphoadenylyl sulfate (R00509, EC 2.7.1.25). Catalysed by adenylylsulfate kinase: 131000267, 131021557; 3'-phosphoadenosine 5'-phosphosulfate synthase: 130995560, 131001117, 130991365.

Compounds on the reference map, across all species
ATP; ADP; CO2; Ammonia; AMP; GDP; Glycine; DNA; GTP; RNA; Glyoxylate; 3'-Phosphoadenylyl sulfate; Adenosine 3',5'-bisphosphate; Sulfate; L-Glutamine; ITP; Urea; IDP; D-Ribose 5-phosphate; 5-Phospho-alpha-D-ribose 1-diphosphate; IMP; dATP; GMP; Adenine; Carbamoyl phosphate; dADP; Oxalate; Adenosine; Adenylyl sulfate; Guanine; Hypoxanthine; dGTP; HCO3-; Inosine; ADP-ribose; Deoxyguanosine; dAMP; dGDP; dGMP; Urate; Xanthine; Guanosine; Allantoate; Deoxyadenosine; 3',5'-Cyclic AMP; (S)-Ureidoglycolate; alpha-D-Ribose 1-phosphate; Xanthosine 5'-phosphate; XTP; Oxalureate; 3',5'-Cyclic GMP; Guanosine 3',5'-bis(diphosphate); P1,P4-Bis(5'-adenosyl)tetraphosphate; P1,P4-Bis(5'-guanosyl) tetraphosphate; dIDP; dITP; 3'-AMP; Oxamate; Xanthosine; (S)-Ureidoglycine; (R)(-)-Allantoin; (S)-Allantoin; 2',3'-Cyclic AMP; N-Formiminoglycine; 5-Phosphoribosylamine; Aminoimidazole ribotide; Adenosine tetraphosphate; Inosine 5'-tetraphosphate; N6-(1,2-Dicarboxyethyl)-AMP; 5'-Phosphoribosylglycinamide; 5-Amino-4-imidazolecarboxyamide; 5'-Phosphoribosyl-N-formylglycinamide; P1,P4-Bis(5'-xanthosyl) tetraphosphate; Guanosine 3'-diphosphate 5'-triphosphate; 2-(Formamido)-N1-(5'-phosphoribosyl)acetamidine; 1-(5'-Phosphoribosyl)-5-amino-4-imidazolecarboxamide; 1-(5'-Phosphoribosyl)-5-formamido-4-imidazolecarboxamide; 1-(5-Phospho-D-ribosyl)-5-amino-4-imidazolecarboxylate; 1-(5'-Phosphoribosyl)-5-amino-4-(N-succinocarboxamide)-imidazole; 5-Aminoimidazole; Deoxyinosine; Urate-3-ribonucleoside; 5-Ureido-4-imidazole carboxylate; 5-Amino-4-imidazole carboxylate; Acetyl adenylate; Guanosine 3'-phosphate; 2',3'-Cyclic GMP; Imidazolone; 2'-Deoxyinosine 5'-phosphate; P1,P3-Bis(5'-adenosyl) triphosphate; 5'-Benzoylphosphoadenosine; 5'-Butyrylphosphoinosine; 5-Hydroxyisourate; 5-Hydroxy-2-oxo-4-ureido-2,5-dihydro-1H-imidazole-5-carboxylate; 5-Carboxyamino-1-(5-phospho-D-ribosyl)imidazole; N6-Succino-2-amino-2'-deoxyadenylate; dZMP; dZDP; dZTP; 8-Hydroxyadenine; 2,8-Dihydroxyadenine

Modules complete in this genome
De novo purine biosynthesis, PRPP + glutamine => IMP (M00048)
Adenine ribonucleotide biosynthesis, IMP => ADP,ATP (M00049)
Deoxyribonucleotide biosynthesis, ADP/GDP/CDP/UDP => dATP/dGTP/dCTP/dUTP (M00053)
PRPP biosynthesis, ribose-5P => PRPP (M00005)

Related pathways
Pentose phosphate pathway; Arginine biosynthesis; Alanine, aspartate and glutamate metabolism; Glycine, serine and threonine metabolism; Histidine metabolism; Glyoxylate and dicarboxylate metabolism; Thiamine metabolism; Riboflavin metabolism; Folate biosynthesis
